Coenzyme metabolism > iron-sulfur cluster assembly machinery > mitochondrial ISC system
Fragaria vesca, MapMan bin assignment (PLAZA 5.0)

Identifier: 7.11.2
Parent bin: Coenzyme metabolism > iron-sulfur cluster assembly machinery
Child terms with annotated genes: Coenzyme metabolism > iron-sulfur cluster assembly machinery > mitochondrial ISC system > assembly phase (8); Coenzyme metabolism > iron-sulfur cluster assembly machinery > mitochondrial ISC system > transfer phase (7); Coenzyme metabolism > iron-sulfur cluster assembly machinery > mitochondrial ISC system > export machinery (2)

Coenzyme metabolism > iron-sulfur cluster assembly machinery > mitochondrial ISC system > assembly phase (8):
FvH4_1g05550, FvH4_1g05561, FvH4_1g18610, FvH4_4g10710, FvH4_5g05360, FvH4_6g35300, FvH4_6g44280, FvH4_6g47340

Coenzyme metabolism > iron-sulfur cluster assembly machinery > mitochondrial ISC system > transfer phase (7):
FvH4_2g11170, FvH4_1g23510, FvH4_6g20780, FvH4_2g22230, FvH4_2g10490, FvH4_6g18590, FvH4_5g00670

Coenzyme metabolism > iron-sulfur cluster assembly machinery > mitochondrial ISC system > export machinery (2):
- FvH4_3g41120
- FvH4_2g03990
